MapMan bin: Secondary metabolism > phenolics > flavonoid biosynthesis > flavonols
Species: Manihot esculenta
Database: MapMan bin assignment (MapMan store resource 540)
Identifier: 9.2.2.6
Parent bin: Secondary metabolism > phenolics > flavonoid biosynthesis
Child terms with annotated genes: Secondary metabolism > phenolics > flavonoid biosynthesis > flavonols > flavonol synthase (3)

Secondary metabolism > phenolics > flavonoid biosynthesis > flavonols > flavonol synthase (3):
- LOC110609989 (flavonol synthase/flavanone 3-hydroxylase)
- LOC110606120 (flavonol synthase/flavanone 3-hydroxylase)
- LOC110607889 (flavonol synthase/flavanone 3-hydroxylase)
